Regulon: MELO3C026740 targets
Species: Cucumis melo
Database: PlantRegMap
Method: promoter scan with the factor's binding motif, no further support

Genes with the motif in their promoter (642):
MELO3C026570, MELO3C003126, MELO3C026771, MELO3C010204, MELO3C027245, MELO3C008614, MELO3C024649, MELO3C000471, MELO3C025921, MELO3C006418, MELO3C017251, MELO3C026305, MELO3C014619, MELO3C015602, MELO3C018343, MELO3C025188, MELO3C000930, MELO3C019147, MELO3C014831, MELO3C001103, MELO3C018483, MELO3C000281, MELO3C000470, MELO3C000326, MELO3C006521,
MELO3C019339, MELO3C014268, MELO3C025977, MELO3C018507, MELO3C000245, MELO3C000284, MELO3C025316, MELO3C005247, MELO3C007342, MELO3C000098, MELO3C010020, MELO3C013024, MELO3C000181, MELO3C002276, MELO3C018588, MELO3C017149, MELO3C024725, MELO3C014479, MELO3C000368, MELO3C022241, MELO3C021160, MELO3C000301, MELO3C015707, MELO3C012201, MELO3C014820,
MELO3C006338, MELO3C014582, MELO3C000440, MELO3C017935, MELO3C027006, MELO3C024424, MELO3C013450, MELO3C011188, MELO3C015644, MELO3C007044, MELO3C014200, MELO3C015360, MELO3C012215, MELO3C009362, MELO3C011227, MELO3C000493, MELO3C009525, MELO3C009267, MELO3C001969, MELO3C025600, MELO3C027366, MELO3C025919, MELO3C000207, MELO3C023824, MELO3C010050,
MELO3C000164, MELO3C027343, MELO3C010851, MELO3C007525, MELO3C013612, MELO3C010681, MELO3C020117, MELO3C006701, MELO3C009079, MELO3C000550, MELO3C009874, MELO3C000151, MELO3C015310, MELO3C004529, MELO3C000297, MELO3C019870, MELO3C023993, MELO3C019092, MELO3C000139, MELO3C023303, MELO3C015329, MELO3C021518, MELO3C000059, MELO3C019752, MELO3C014802,
MELO3C025366, MELO3C000451, MELO3C014947, MELO3C018168, MELO3C015709, MELO3C014561, MELO3C010925, MELO3C013827, MELO3C027405, MELO3C027144, MELO3C014865, MELO3C004597, MELO3C020831, MELO3C010361, MELO3C000287, MELO3C013896, MELO3C000405, MELO3C000529, MELO3C024248, MELO3C021607, MELO3C026788, MELO3C008720, MELO3C000920, MELO3C027153, MELO3C018395,
MELO3C005604, MELO3C005010, MELO3C017405, MELO3C000327, MELO3C007428, MELO3C018777, MELO3C021324, MELO3C022904, MELO3C000491, MELO3C004369, MELO3C005812, MELO3C026103, MELO3C000590, MELO3C000195, MELO3C002031, MELO3C000576, MELO3C003131, MELO3C000021, MELO3C021022, MELO3C002046, MELO3C017465, MELO3C021128, MELO3C026881, MELO3C000898, MELO3C000407,
MELO3C017238, MELO3C023961, MELO3C000037, MELO3C010388, MELO3C027399, MELO3C008147, MELO3C007301, MELO3C012240, MELO3C000299, MELO3C007936, MELO3C022381, MELO3C006200, MELO3C016256, MELO3C019219, MELO3C023407, MELO3C018156, MELO3C005469, MELO3C006130, MELO3C023887, MELO3C000544, MELO3C016254, MELO3C017687, MELO3C000498, MELO3C002566, MELO3C006481,
MELO3C006556, MELO3C007020, MELO3C000348, MELO3C000710, MELO3C017720, MELO3C005044, MELO3C000740, MELO3C020854, MELO3C003359, MELO3C000316, MELO3C021119, MELO3C025573, MELO3C003229, MELO3C013223, MELO3C020649, MELO3C020818, MELO3C000255, MELO3C012406, MELO3C019856, MELO3C024047, MELO3C026740, MELO3C022331, MELO3C016188, MELO3C000509, MELO3C019053,
MELO3C019093, MELO3C025109, MELO3C000107, MELO3C000594, MELO3C012274, MELO3C007358, MELO3C019227, MELO3C002505, MELO3C000246, MELO3C000063, MELO3C024590, MELO3C001213, MELO3C009409, MELO3C022017, MELO3C000263, MELO3C015199, MELO3C012279, MELO3C004268, MELO3C000096, MELO3C014897, MELO3C009528, MELO3C001164, MELO3C018485, MELO3C006015, MELO3C023373,
MELO3C000596, MELO3C008151, MELO3C019560, MELO3C026114, MELO3C012304, MELO3C012591, MELO3C023893, MELO3C025053, MELO3C020113, MELO3C021820, MELO3C004304, MELO3C015497, MELO3C023040, MELO3C020173, MELO3C002494, MELO3C007690, MELO3C020977, MELO3C003851, MELO3C003633, MELO3C000264, MELO3C004286, MELO3C023007, MELO3C012554, MELO3C007270, MELO3C009089,
MELO3C012859, MELO3C012395, MELO3C002135, MELO3C010780, MELO3C010879, MELO3C027292, MELO3C020021, MELO3C009526, MELO3C026995, MELO3C005749, MELO3C011241, MELO3C001079, MELO3C014505, MELO3C010758, MELO3C020048, MELO3C022158, MELO3C002348, MELO3C002437, MELO3C015175, MELO3C002464, MELO3C027317, MELO3C002100, MELO3C000286, MELO3C020018, MELO3C000477,
MELO3C019476, MELO3C011561, MELO3C005693, MELO3C000132, MELO3C026247, MELO3C005182, MELO3C000197, MELO3C020085, MELO3C010179, MELO3C000674, MELO3C023403, MELO3C026336, MELO3C013310, MELO3C015251, MELO3C022444, MELO3C001178, MELO3C019932, MELO3C024896, MELO3C018719, MELO3C015776, MELO3C014589, MELO3C000659, MELO3C000598, MELO3C016029, MELO3C011390,
MELO3C024619, MELO3C003985, MELO3C012493, MELO3C023574, MELO3C002349, MELO3C024201, MELO3C014929, MELO3C012166, MELO3C006926, MELO3C018474, MELO3C011199, MELO3C000077, MELO3C025428, MELO3C027200, MELO3C000577, MELO3C026251, MELO3C003167, MELO3C007370, MELO3C018393, MELO3C013540, MELO3C022406, MELO3C006725, MELO3C006557, MELO3C010552, MELO3C020291,
MELO3C009943, MELO3C019046, MELO3C004455, MELO3C027313, MELO3C026957, MELO3C017179, MELO3C020971, MELO3C012333, MELO3C005490, MELO3C004711, MELO3C016486, MELO3C008037, MELO3C014159, MELO3C008811, MELO3C024677, MELO3C024166, MELO3C012919, MELO3C021057, MELO3C022459, MELO3C012639, MELO3C016433, MELO3C027044, MELO3C018387, MELO3C023708, MELO3C011504,
MELO3C002759, MELO3C000259, MELO3C017489, MELO3C006284, MELO3C020826, MELO3C002298, MELO3C000717, MELO3C020581, MELO3C002662, MELO3C017094, MELO3C017128, MELO3C022613, MELO3C005319, MELO3C018746, MELO3C003466, MELO3C014520, MELO3C002433, MELO3C024167, MELO3C017809, MELO3C001915, MELO3C005858, MELO3C005190, MELO3C000280, MELO3C016994, MELO3C014449,
MELO3C020220, MELO3C025509, MELO3C018673, MELO3C001007, MELO3C017545, MELO3C023898, MELO3C000267, MELO3C000566, MELO3C005164, MELO3C026921, MELO3C000931, MELO3C007663, MELO3C011102, MELO3C011594, MELO3C000591, MELO3C003906, MELO3C000676, MELO3C013419, MELO3C012005, MELO3C006158, MELO3C024693, MELO3C004433, MELO3C000167, MELO3C025860, MELO3C004144,
MELO3C025738, MELO3C014411, MELO3C002241, MELO3C000057, MELO3C025775, MELO3C010899, MELO3C008867, MELO3C012121, MELO3C020808, MELO3C015342, MELO3C002666, MELO3C023537, MELO3C000777, MELO3C000162, MELO3C013625, MELO3C023561, MELO3C005066, MELO3C014164, MELO3C025533, MELO3C006808, MELO3C001019, MELO3C014124, MELO3C007090, MELO3C005342, MELO3C017240,
MELO3C019435, MELO3C025547, MELO3C018656, MELO3C023224, MELO3C003103, MELO3C020928, MELO3C026250, MELO3C000828, MELO3C017009, MELO3C017211, MELO3C008034, MELO3C000417, MELO3C006869, MELO3C018215, MELO3C024331, MELO3C011925, MELO3C021263, MELO3C013769, MELO3C024174, MELO3C000079, MELO3C027358, MELO3C020451, MELO3C017454, MELO3C008714, MELO3C009234,
MELO3C010913, MELO3C022430, MELO3C027191, MELO3C021159, MELO3C017668, MELO3C005498, MELO3C027058, MELO3C025915, MELO3C018800, MELO3C010524, MELO3C019846, MELO3C008162, MELO3C022895, MELO3C001917, MELO3C009850, MELO3C019029, MELO3C009425, MELO3C010960, MELO3C023076, MELO3C000153, MELO3C020231, MELO3C006897, MELO3C012144, MELO3C009483, MELO3C011978,
MELO3C021780, MELO3C016879, MELO3C004193, MELO3C011869, MELO3C000876, MELO3C022631, MELO3C014863, MELO3C015079, MELO3C002499, MELO3C023800, MELO3C023208, MELO3C009566, MELO3C000476, MELO3C013421, MELO3C003984, MELO3C003634, MELO3C008819, MELO3C019999, MELO3C025709, MELO3C025875, MELO3C000484, MELO3C011992, MELO3C004532, MELO3C022191, MELO3C021311,
MELO3C016743, MELO3C023153, MELO3C007553, MELO3C009995, MELO3C006589, MELO3C011790, MELO3C022181, MELO3C021121, MELO3C021483, MELO3C009178, MELO3C021670, MELO3C017751, MELO3C012963, MELO3C000396, MELO3C002219, MELO3C003886, MELO3C008613, MELO3C003461, MELO3C015037, MELO3C003447, MELO3C000571, MELO3C015188, MELO3C027032, MELO3C002779, MELO3C009921,
MELO3C011036, MELO3C015851, MELO3C020002, MELO3C022636, MELO3C000689, MELO3C006817, MELO3C018966, MELO3C022334, MELO3C006965, MELO3C000176, MELO3C015049, MELO3C023567, MELO3C026165, MELO3C005059, MELO3C000408, MELO3C017447, MELO3C013551, MELO3C020646, MELO3C010495, MELO3C005636, MELO3C015899, MELO3C000373, MELO3C023378, MELO3C004559, MELO3C011262,
MELO3C001438, MELO3C018073, MELO3C025856, MELO3C017410, MELO3C026381, MELO3C010667, MELO3C022496, MELO3C020603, MELO3C000535, MELO3C002111, MELO3C000304, MELO3C005598, MELO3C027159, MELO3C001046, MELO3C000434, MELO3C000401, MELO3C004016, MELO3C014311, MELO3C022913, MELO3C026801, MELO3C000469, MELO3C013013, MELO3C000776, MELO3C004483, MELO3C012075,
MELO3C002305, MELO3C005723, MELO3C006221, MELO3C021624, MELO3C015345, MELO3C000988, MELO3C017466, MELO3C026999, MELO3C000675, MELO3C003997, MELO3C026088, MELO3C012472, MELO3C023923, MELO3C027338, MELO3C000959, MELO3C027173, MELO3C010468, MELO3C012303, MELO3C014608, MELO3C003367, MELO3C020416, MELO3C018467, MELO3C023606, MELO3C000475, MELO3C027115,
MELO3C007374, MELO3C017850, MELO3C011552, MELO3C000639, MELO3C016272, MELO3C003938, MELO3C000419, MELO3C009736, MELO3C000878, MELO3C014359, MELO3C002575, MELO3C014158, MELO3C008142, MELO3C019636, MELO3C000345, MELO3C014651, MELO3C005275, MELO3C019116, MELO3C019018, MELO3C000679, MELO3C018317, MELO3C000270, MELO3C007409, MELO3C000174, MELO3C025647,
MELO3C001183, MELO3C000652, MELO3C000807, MELO3C005742, MELO3C009652, MELO3C000857, MELO3C022421, MELO3C008541, MELO3C027335, MELO3C004079, MELO3C006355, MELO3C004113, MELO3C027099, MELO3C019985, MELO3C012926, MELO3C010227, MELO3C010324
